Path2Models BMID000000142267: One carbon pool by folate
Organism: Modestobacter marinus
26 reactions and 21 genes.
The model assigns no subsystems; reactions are grouped by the KEGG pathway of their KEGG reaction, so a group may be only a fragment of its pathway. Arrows are two-way because the pipeline did not curate directions.

1. 5,10-methylenetetrahydrofolate,NADPH:dUMP C-methyltransferase, EC 2.1.1.148
   H(+) + (6R)-5,10-methylenetetrahydrofolate + dUMP + NADPH ⇌ dTMP + NADP(+) + (6S)-5,6,7,8-tetrahydrofolate  (intracellular)
   Genes: MODMU_4342

2. 5,10-Methylenetetrahydrofolate:dUMP C-methyltransferase, EC 2.1.1.45
   (6R)-5,10-methylenetetrahydrofolate + dUMP ⇌ dTMP + dihydrofolate(2-)  (intracellular)
   Genes: MODMU_4341

3. 5,6,7,8-tetrahydrofolate:NAD+ oxidoreductase, EC 1.5.1.3
   H(+) + NADH(2-) + dihydrofolate(2-) ⇌ (6S)-5,6,7,8-tetrahydrofolate + NAD(+)  (intracellular)
   Genes: MODMU_4340

4. dihydrofolate:NAD+ oxidoreductase, EC 1.5.1.3
   H(+) + NADH(2-) + folate ⇌ dihydrofolate(2-) + NAD(+)  (intracellular)
   Genes: MODMU_4340

5. 5,6,7,8-tetrahydrofolate:NADP+ oxidoreductase, EC 1.5.1.3
   H(+) + dihydrofolate(2-) + NADPH ⇌ NADP(+) + (6S)-5,6,7,8-tetrahydrofolate  (intracellular)
   Genes: MODMU_4340

6. dihydrofolate:NADP+ oxidoreductase, EC 1.5.1.3
   H(+) + NADPH + folate ⇌ dihydrofolate(2-) + NADP(+)  (intracellular)
   Genes: MODMU_4340

7. 5-methyltetrahydrofolate:NADP+ oxidoreductase, EC 1.5.1.20, 1.7.99.5
   H(+) + (6R)-5,10-methylenetetrahydrofolate + NADPH ⇌ 5-methyltetrahydrofolate(2-) + NADP(+)  (intracellular)
   Genes: MODMU_2850 or MODMU_3497

8. 5-Methyltetrahydrofolate:L-homocysteine S-methyltransferase, EC 2.1.1.13, 2.1.1.14
   L-methionine zwitterion + (6S)-5,6,7,8-tetrahydrofolate ⇌ homocysteine zwitterion + 5-methyltetrahydrofolate(2-)  (intracellular)
   Genes: MODMU_2592 or MODMU_1253 or MODMU_3251 or MODMU_4252

9. 5-methyltetrahydrofolate:NAD+ oxidoreductase, EC 1.5.1.20
   H(+) + NADH(2-) + (6R)-5,10-methylenetetrahydrofolate ⇌ 5-methyltetrahydrofolate(2-) + NAD(+)  (intracellular)
   Genes: MODMU_2850 or MODMU_3497

10. 5-methyltetrahydrofolate:ferredoxin oxidoreductase, EC 1.5.7.1
   2 H(+) + 2 reduced ferredoxin + (6R)-5,10-methylenetetrahydrofolate ⇌ 2 oxidized ferredoxin + 5-methyltetrahydrofolate(2-)  (intracellular)
   Genes: MODMU_2850 or MODMU_3497

11. 5,6,7,8-tetrahydrofolate:NAD+ oxidoreductase, EC 1.5.1.3
   2 H(+) + 2 NADH(2-) + folate ⇌ (6S)-5,6,7,8-tetrahydrofolate + 2 NAD(+)  (intracellular)
   Genes: MODMU_4340

12. 5,10-methylenetetrahydrofolate:NAD+ oxidoreductase, EC 1.5.1.15, 1.5.1.5
   (6R)-5,10-methylenetetrahydrofolate + NAD(+) ⇌ NADH(2-) + (6R)-5,10-methenyltetrahydrofolate  (intracellular)
   Genes: MODMU_2851 or MODMU_4827

13. R04326, EC 2.1.2.2
   H2O + N(1)-(5-phospho-D-ribosyl)glycinamide(1-) + (6R)-5,10-methenyltetrahydrofolate ⇌ 2 H(+) + N(2)-formyl-N(1)-(5-phospho-D-ribosyl)glycinamide(2-) + (6S)-5,6,7,8-tetrahydrofolate  (intracellular)
   Genes: MODMU_4831

14. 10-Formyltetrahydrofolate:5'-phosphoribosylglycinamide formyltransferase, EC 2.1.2.2
   H(+) + N(2)-formyl-N(1)-(5-phospho-D-ribosyl)glycinamide(2-) + (6S)-5,6,7,8-tetrahydrofolate ⇌ 10-formyltetrahydrofolate(2-) + N(1)-(5-phospho-D-ribosyl)glycinamide(1-)  (intracellular)
   Genes: MODMU_4831 or MODMU_4830

15. 10-Formyltetrahydrofolate:5'-phosphoribosyl-5-amino-4-imidazolecarboxamide formyltransferase, EC 2.1.2.3
   10-formyltetrahydrofolate(2-) + 5-amino-1-(5-phospho-D-ribosyl)imidazole-4-carboxamide(2-) ⇌ 5-formamido-1-(5-phospho-D-ribosyl)imidazole-4-carboxamide(2-) + (6S)-5,6,7,8-tetrahydrofolate  (intracellular)
   Genes: MODMU_4830 or MODMU_4831

16. 5,10-Methylenetetrahydrofolate:glycine hydroxymethyltransferase, EC 2.1.2.1
   (6R)-5,10-methylenetetrahydrofolate + H2O + glycine ⇌ L-serine + (6S)-5,6,7,8-tetrahydrofolate  (intracellular)
   Genes: MODMU_3071 or MODMU_4549 or MODMU_5350 or MODMU_3546

17. S-aminomethyldihydrolipoylprotein:(6S)-tetrahydrofolate aminomethyltransferase (ammonia-forming), EC 2.1.2.10
   NH4(+) + dihydrolipoylprotein + (6R)-5,10-methylenetetrahydrofolate ⇌ (6S)-5,6,7,8-tetrahydrofolate + S(8)-aminomethyldihydrolipoylprotein  (intracellular)
   Genes: MODMU_3546 or MODMU_3071 or MODMU_4549 or MODMU_5350

18. 10-Formyltetrahydrofolate amidohydrolase, EC 3.5.1.10
   H2O + 10-formyltetrahydrofolate(2-) ⇌ H(+) + formate + (6S)-5,6,7,8-tetrahydrofolate  (intracellular)
   Genes: MODMU_2853 or MODMU_2883

19. Formate:tetrahydrofolate ligase (ADP-forming), EC 3.5.4.9, 6.3.4.3
   ATP + formate + (6S)-5,6,7,8-tetrahydrofolate ⇌ 10-formyltetrahydrofolate(2-) + ADP + phosphate  (intracellular)
   Genes: MODMU_4830 or MODMU_4831

20. 5,10-Methenyltetrahydrofolate 5-hydrolase (decyclizing), EC 3.5.4.9, 6.3.4.3
   H2O + (6R)-5,10-methenyltetrahydrofolate ⇌ H(+) + 10-formyltetrahydrofolate(2-)  (intracellular)
   Genes: MODMU_2851 or MODMU_4827

21. 10-Formyltetrahydrofolate:L-methionyl-tRNA N-formyltransferase, EC 2.1.2.9
   (6S)-5,6,7,8-tetrahydrofolate + N-formylmethionyl-tRNA(fMet) ⇌ 10-formyltetrahydrofolate(2-) + Met-tRNA(Met)  (intracellular)
   Genes: MODMU_3306

22. 5,6,7,8-tetrahydrofolate:NADP+ oxidoreductase, EC 1.5.1.3
   2 H(+) + 2 NADPH + folate ⇌ 2 NADP(+) + (6S)-5,6,7,8-tetrahydrofolate  (intracellular)
   Genes: MODMU_4340

23. 5,10-methylenetetrahydrofolate:NADP+ oxidoreductase, EC 1.5.1.5
   (6R)-5,10-methylenetetrahydrofolate + NADP(+) ⇌ (6R)-5,10-methenyltetrahydrofolate + NADPH  (intracellular)
   Genes: MODMU_2851 or MODMU_4827

24. 5-Formyltetrahydrofolate cyclo-ligase (ADP-forming), EC 6.3.3.2
   H(+) + ATP + 5-Formyltetrahydrofolate ⇌ H(+) + (6R)-5,10-methenyltetrahydrofolate + ADP + phosphate  (intracellular)
   Genes: MODMU_2823

25. S-Aminomethyldihydrolipoylprotein:(6S)-tetrahydrofolate aminomethyltransferase (ammonia-forming), EC 2.1.2.10
   H2O + (6R)-5,10-methenyltetrahydrofolate ⇌ H(+) + 5-Formyltetrahydrofolate  (intracellular)
   Genes: MODMU_3546

26. 5,10-Methylenetetrahydrofolate:D-alanine 2-hydroxymethyltransferase, EC 2.1.2.7
   D-alanine zwitterion + (6R)-5,10-methylenetetrahydrofolate + H2O ⇌ 2-methylserine zwitterion + (6S)-5,6,7,8-tetrahydrofolate  (intracellular)
   Genes: MODMU_3071 or MODMU_3546 or MODMU_4549 or MODMU_5350